MapMan bin: Cell cycle organisation > cell cycle control > cyclin-dependent regulation > cyclin activities > cyclin (CYCA)
Species: Cardamine hirsuta
Database: MapMan bin assignment (PLAZA 5.0)
Identifier: 13.1.1.1.1
Parent bin: Cell cycle organisation > cell cycle control > cyclin-dependent regulation > cyclin activities

Genes assigned to this bin (9):
- CARHR074140
- CARHR016120
- CARHR070870
- CARHR188120
- CARHR180910
- CARHR036750
- CARHR036790
- CARHR035790
- CARHR201970
